Tricarboxylic acid cycle in Devosia riboflavina

Class: Carbohydrate metabolism. Proteins placed by automatic annotation (unreviewed entries).

Sub-pathway: isocitrate from oxaloacetate
Step 1 of 2: citrate synthase (unknown stereospecificity) (EC 2.3.3.16); citrate (Si)-synthase (EC 2.3.3.1). Genes: JP75_13210 (A0A087M1E1), gltA (JP75_02875, A0A087M6K9)
  oxaloacetate + acetyl-CoA + H2O = citrate + CoA + H(+) [RHEA:16845]
Step 1 of 2: citrate synthase (unknown stereospecificity) (EC 2.3.3.16); citrate (Si)-synthase (EC 2.3.3.1); 2-methylcitrate synthase (EC 2.3.3.5). Genes: JP75_01700 (A0A087M7M5)
  oxaloacetate + acetyl-CoA + H2O = citrate + CoA + H(+) [RHEA:16845]
  propanoyl-CoA + oxaloacetate + H2O = (2S,3S)-2-methylcitrate + CoA + H(+) [RHEA:23780]
Step 2 of 2: aconitate hydratase (EC 4.2.1.3). Genes: JP75_01090 (A0A087M7C6)
  citrate = D-threo-isocitrate [RHEA:10336]
Step 2 of 2: aconitate hydratase (EC 4.2.1.3); 2-methylisocitrate dehydratase (EC 4.2.1.99). Genes: JP75_16585 (A0A087M000)
  citrate = D-threo-isocitrate [RHEA:10336]
  (2S,3R)-3-hydroxybutane-1,2,3-tricarboxylate = 2-methyl-cis-aconitate + H2O [RHEA:17941]

Sub-pathway: succinate from succinyl-CoA (ligase route)
Step 1 of 1: succinate--CoA ligase (ADP-forming) (EC 6.2.1.5); succinate--CoA ligase (GDP-forming) (EC 6.2.1.4). Genes: sucD (JP75_14765, A0A087M0P2)
  succinate + ATP + CoA = succinyl-CoA + ADP + phosphate [RHEA:17661]
  GTP + succinate + CoA = succinyl-CoA + GDP + phosphate [RHEA:22120]
Step 1 of 1: succinate--CoA ligase (ADP-forming) (EC 6.2.1.5); succinate--CoA ligase (GDP-forming) (EC 6.2.1.4); malate--CoA ligase (EC 6.2.1.9). Genes: sucC (JP75_14770, A0A087M0P3)
  succinate + ATP + CoA = succinyl-CoA + ADP + phosphate [RHEA:17661]
  GTP + succinate + CoA = succinyl-CoA + GDP + phosphate [RHEA:22120]
  (S)-malate + ATP + CoA = (S)-malyl-CoA + ADP + phosphate [RHEA:26193]

Sub-pathway: fumarate from succinate (eukaryal route)
Step 1 of 1: succinate dehydrogenase (EC 1.3.5.1). Genes: JP75_16910 (A0A087M053), JP75_16935 (A0A087M057)
  a quinone + succinate = fumarate + a quinol [RHEA:40523]

Sub-pathway: (S)-malate from fumarate
Step 1 of 1: fumarate hydratase (EC 4.2.1.2). Genes: fumC (JP75_22285, A0A087LXE8)
  (S)-malate = fumarate + H2O [RHEA:12460]

Not placed at a step:
Other members. Genes: JP75_16905 (A0A087M052)
